Pathway: Oxidative phosphorylation - Microbacterium paraoxydans
KEGG pathway mpao00190
Organism: Microbacterium paraoxydans (Prokaryotes > Bacteria > Actinomycetota > Microbacterium)
Genes are placed on KEGG's reference pathway by orthology. The organism may not use every step.
Class: Metabolism > Energy metabolism

Reactions
  Succinate + Quinone => Fumarate + Hydroquinone. Quinone + Succinate <=> Hydroquinone + Fumarate (R02164, EC 1.3.5.1). Catalysed by succinate dehydrogenase flavoprotein subunit: IZR02_02945, IZR02_11505; succinate dehydrogenase iron-sulfur subunit: IZR02_11510; succinate dehydrogenase cytochrome b subunit: sdhC (IZR02_11495); succinate dehydrogenase membrane anchor subunit: IZR02_11500.

Other genes on the map
  IZR02_05085: FAD-dependent oxidoreductase [K03885; EC 1.6.5.9]
  IZR02_10150: Rieske 2Fe-2S domain-containing protein [K03890; EC 7.1.1.8]
  IZR02_10155: cytochrome bc complex cytochrome b subunit [K03891; EC 7.1.1.8]
  IZR02_10145: c-type cytochrome [K03889; EC 7.1.1.8]
  IZR02_09305: protoheme IX farnesyltransferase [K02257; EC 2.5.1.141]
  IZR02_10175: cytochrome c oxidase subunit 4 [K27109; EC 7.1.1.9]
  IZR02_10140: heme-copper oxidase subunit III [K02276; EC 7.1.1.9]
  ctaD (IZR02_10180): cytochrome c oxidase subunit I [K02274; EC 7.1.1.9]
  coxB (IZR02_10185): cytochrome c oxidase subunit II [K02275; EC 7.1.1.9]
  IZR02_09295: COX15/CtaA family protein [K02259; EC 1.17.99.9]
  IZR02_14380: cytochrome ubiquinol oxidase subunit I [K00425; EC 7.1.1.7]
  cydB (IZR02_14375): cytochrome d ubiquinol oxidase subunit II [K00426; EC 7.1.1.7]
  IZR02_06535: F0F1 ATP synthase subunit alpha [K02111; EC 7.1.2.2, 7.2.2.1]
  atpD (IZR02_06545): F0F1 ATP synthase subunit beta [K02112; EC 7.1.2.2, 7.2.2.1]
  IZR02_06540: F0F1 ATP synthase subunit gamma [K02115]
  IZR02_06530: F0F1 ATP synthase subunit delta [K02113]
  IZR02_06550: F0F1 ATP synthase subunit epsilon [K02114]
  atpB (IZR02_06515): F0F1 ATP synthase subunit A [K02108]
  IZR02_06525: F0F1 ATP synthase subunit B [K02109]
  atpE (IZR02_06520): ATP synthase F0 subunit C [K02110]
  ppa (IZR02_02680): inorganic diphosphatase [K01507; EC 3.6.1.1]
  IZR02_12335: RNA degradosome polyphosphate kinase [K00937; EC 2.7.4.1]

Modules complete in this genome
  Succinate dehydrogenase, prokaryotes (M00149)
  Cytochrome bc1 complex respiratory unit (M00151)
  Cytochrome c oxidase, prokaryotes (M00155)
  F-type ATPase, prokaryotes and chloroplasts (M00157)
